Organism: Achromobacter dolens. Proteins placed by automatic annotation (unreviewed entries).

Member: anhydro-N-acetylmuramic acid kinase (EC 2.7.1.170). Genes: anmK (LMG26841_04665, A0A6S7EGJ2)
  1,6-anhydro-N-acetyl-beta-muramate + ATP + H2O = N-acetyl-D-muramate 6-phosphate + ADP + H(+) [RHEA:24952]

Pathway: 1,6-anhydro-N-acetylmuramate degradation (amino-sugar metabolism) in Achromobacter dolens.
